7,8-dihydroneopterin triphosphate biosynthesis in Nocardia donostiensis

Class: Cofactor biosynthesis. Proteins placed by automatic annotation (unreviewed entries).

Sub-pathway: 7,8-dihydroneopterin triphosphate from GTP
Step 1 of 1: GTP cyclohydrolase I (EC 3.5.4.16). Genes: folE (B0T46_17545, A0A1W0BPB5)
  GTP + H2O = 7,8-dihydroneopterin 3'-triphosphate + formate + H(+) [RHEA:17473]
